One subsystem of EMBL GEMs Rhodopseudomonas palustris JSC 3b, a genome-scale metabolic model of Rhodopseudomonas palustris JSC 3b: 27 reactions and 19 genes.
The model file names no subsystems; reactions are grouped by the subsystem or pathway that their identifiers have in BiGG, VMH, KEGG or MetaCyc, so a group may be only a fragment of its pathway.

1. Murein D,D-endopeptidase (murein5px4p) (periplasm)
   H2O + Two disacharide linked murein units, pentapeptide crosslinked tetrapeptide (A2pm->D-ala) (middle of chain) → Two linked disacharide pentapeptide and tetrapeptide murein units (uncrosslinked, middle of chain)  (periplasm)
   Genes: WP_027278651.1

2. Murein D,D-endopeptidase (murein4px4px4p) (periplasm)
   H2O + Three disacharide linked murein units (tetrapeptide crosslinked tetrapeptide (A2pm->D-ala) & tetrapeptide corsslinked tetrapeptide (A2pm->D-ala)) (middle of chain) → Three disacharide linked murein units (tetrapeptide crosslinked tetrapeptide (A2pm->D-ala), one uncrosslinked tetrapaptide) (middle of chain)  (periplasm)
   Genes: WP_027278651.1

3. Murein lytic transglycosylase (murein4px4p4p) (periplasm)
   Three disacharide linked murein units (tetrapeptide crosslinked tetrapeptide (A2pm->D-ala), one uncrosslinked tetrapaptide) (middle of chain) → N-Acetyl-D-glucosamine(anhydrous)N-Acetylmuramyl-tetrapeptide + Two disacharide linked murein units, tetrapeptide corsslinked tetrapeptide (A2pm->D-ala) (middle of chain)  (periplasm)
   Genes: WP_027278375.1 or WP_080674767.1 or WP_080674881.1 or WP_080674908.1

4. N-Acetyl-D-glucosamine(anhydrous)N-Acetylmuramyl-tetrapeptide amidase (periplasm)
   N-Acetyl-D-glucosamine(anhydrous)N-Acetylmuramyl-tetrapeptide + H2O → L-alanine-D-glutamate-meso-2,6-diaminoheptanedioate-D-alanine + N-Acetyl-D-glucosamine(anhydrous)N-Acetylmuramic acid  (periplasm)
   Genes: WP_027277043.1 or WP_027277078.1

5. Tetrapeptide (LalaDgluMdapDala) transport via ABC system (periplasm)
   ATP [cytosol] + H2O [cytosol] + L-alanine-D-glutamate-meso-2,6-diaminoheptanedioate-D-alanine [periplasm] → L-alanine-D-glutamate-meso-2,6-diaminoheptanedioate-D-alanine [cytosol] + ADP [cytosol] + H+ [cytosol] + Phosphate [cytosol]

6. Tetrapeptide L,D-carboxypeptidase
   L-alanine-D-glutamate-meso-2,6-diaminoheptanedioate-D-alanine + H2O → L-alanine-D-glutamate-meso-2,6-diaminoheptanedioate + D-Alanine  (cytosol)

7. L-alanyl-gamma-D-glutamyl-meso-diaminopimelate hydrolase
   L-alanine-D-glutamate-meso-2,6-diaminoheptanedioate + H2O → Meso-2,6-Diaminoheptanedioate + L-alanine-D-glutamate  (cytosol)

8. L-alanyl-gamma-glutamate epimerase, EC 5.1.1.20
   L-alanine-D-glutamate ⇌ L-alanine-L-glutamate  (cytosol)
   Genes: WP_027278107.1

9. L-alanyl-gamma-L-glutamate peptidase, EC 3.4.13.18
   L-alanine-L-glutamate + H2O → L-Alanine + L-Glutamate  (cytosol)
   Genes: WP_037268000.1

10. GlcNAc-anhMurNAc transport in via proton symport (periplasm)
   N-Acetyl-D-glucosamine(anhydrous)N-Acetylmuramic acid [periplasm] + H+ [periplasm] → N-Acetyl-D-glucosamine(anhydrous)N-Acetylmuramic acid [cytosol] + H+ [cytosol]
   Genes: WP_027278604.1

11. N-Acetyl-D-glucosamine(anhydrous)N-Acetylmuramyl beta -1,4-N-acetylglucosaminidase
   N-Acetyl-D-glucosamine(anhydrous)N-Acetylmuramic acid + H2O → N-Acetyl-D-glucosamine + 1,6-anhydrous-N-Acetylmuramate  (cytosol)
   Genes: WP_027277390.1

12. N-acetylglucosamine kinase, EC 2.7.1.59
   N-Acetyl-D-glucosamine + ATP → N-Acetyl-D-glucosamine 6-phosphate + ADP + H+  (cytosol)

13. 1,6-anhydrous-N-Acetylmuramate kinase
   1,6-anhydrous-N-Acetylmuramate + ATP + H2O → N-acetylmuramate 6-phosphate + ADP + H+  (cytosol)
   Genes: WP_027277050.1

14. GlcNAc-anhMurNAc tetrapeptide transport in via proton symport (periplasm)
   N-Acetyl-D-glucosamine(anhydrous)N-Acetylmuramyl-tetrapeptide [periplasm] + H+ [periplasm] → N-Acetyl-D-glucosamine(anhydrous)N-Acetylmuramyl-tetrapeptide [cytosol] + H+ [cytosol]
   Genes: WP_027278604.1

15. N-Acetyl-D-glucosamine(anhydrous)N-Acetylmuramyl-tetrapeptide amidase
   N-Acetyl-D-glucosamine(anhydrous)N-Acetylmuramyl-tetrapeptide + H2O → L-alanine-D-glutamate-meso-2,6-diaminoheptanedioate-D-alanine + N-Acetyl-D-glucosamine(anhydrous)N-Acetylmuramic acid  (cytosol)
   Genes: WP_027277078.1 or WP_027277733.1

16. N-Acetyl-D-glucosamine(anhydrous)N-Acetylmuramyl-tetrapeptide beta -1,4-N-acetylglucosaminidase
   N-Acetyl-D-glucosamine(anhydrous)N-Acetylmuramyl-tetrapeptide + H2O → N-Acetyl-D-glucosamine + 1,6-anhydrous-N-Acetylmuramyl-tetrapeptide  (cytosol)
   Genes: WP_027277390.1

17. Anhydrous-N-Acetylmuramyl-tetrapeptide amidase
   1,6-anhydrous-N-Acetylmuramyl-tetrapeptide + H2O → L-alanine-D-glutamate-meso-2,6-diaminoheptanedioate-D-alanine + 1,6-anhydrous-N-Acetylmuramate  (cytosol)
   Genes: WP_027277078.1 or WP_027277733.1

18. Murein D,D-endopeptidase (murein4px4p) (periplasm)
   H2O + Two disacharide linked murein units, tetrapeptide corsslinked tetrapeptide (A2pm->D-ala) (middle of chain) → Two linked disacharide tetrapeptide murein units (uncrosslinked, middle of chain)  (periplasm)
   Genes: WP_027278651.1

19. Murein lytic transglycosylase (murein4p4p) (periplasm)
   Two linked disacharide tetrapeptide murein units (uncrosslinked, middle of chain) → 2 N-Acetyl-D-glucosamine(anhydrous)N-Acetylmuramyl-tetrapeptide  (periplasm)
   Genes: WP_027278375.1 or WP_080674767.1 or WP_080674881.1 or WP_080674908.1

20. Murein L,D-endopeptidase (murein5px3p) (periplasm)
   H2O + Two disacharide linked murein units, pentapeptide corsslinked tripeptide (A2pm->A2pm) (middle of chain) → Two linked disacharide pentapeptide and tripeptide murein units (uncrosslinked, middle of chain)  (periplasm)
   Genes: WP_027277046.1 or WP_027277381.1 or WP_027278153.1 or WP_027278154.1 or WP_027278674.1 or WP_027278941.1

21. Murein lytic transglycosylase (murein4p3p) (periplasm)
   Two linked disacharide tetrapeptide and tripeptide murein units (uncrosslinked, middle of chain) → N-Acetyl-D-glucosamine(anhydrous)N-Acetylmuramyl-tripeptide + N-Acetyl-D-glucosamine(anhydrous)N-Acetylmuramyl-tetrapeptide  (periplasm)
   Genes: WP_027278375.1 or WP_080674767.1 or WP_080674881.1 or WP_080674908.1

22. N-Acetyl-D-glucosamine(anhydrous)N-Acetylmuramyl-tripeptide amidase (periplasm)
   N-Acetyl-D-glucosamine(anhydrous)N-Acetylmuramyl-tripeptide + H2O → L-alanine-D-glutamate-meso-2,6-diaminoheptanedioate + N-Acetyl-D-glucosamine(anhydrous)N-Acetylmuramic acid  (periplasm)
   Genes: WP_027277043.1 or WP_027277078.1

23. GlcNAc-anhMurNAc tripeptide transport in via proton symport (periplasm)
   N-Acetyl-D-glucosamine(anhydrous)N-Acetylmuramyl-tripeptide [periplasm] + H+ [periplasm] → N-Acetyl-D-glucosamine(anhydrous)N-Acetylmuramyl-tripeptide [cytosol] + H+ [cytosol]
   Genes: WP_027278604.1

24. N-Acetyl-D-glucosamine(anhydrous)N-Acetylmuramyl-tripeptide amidase
   N-Acetyl-D-glucosamine(anhydrous)N-Acetylmuramyl-tripeptide + H2O → L-alanine-D-glutamate-meso-2,6-diaminoheptanedioate + N-Acetyl-D-glucosamine(anhydrous)N-Acetylmuramic acid  (cytosol)
   Genes: WP_027277078.1 or WP_027277733.1

25. N-Acetyl-D-glucosamine(anhydrous)N-Acetylmuramyl-tripeptide beta -1,4-N-acetylglucosaminidase
   N-Acetyl-D-glucosamine(anhydrous)N-Acetylmuramyl-tripeptide + H2O → N-Acetyl-D-glucosamine + 1,6-anhydrous-N-Acetylmuramyl-tripeptide  (cytosol)
   Genes: WP_027277390.1

26. Anhydrous-N-Acetylmuramyl-tripeptide amidase
   1,6-anhydrous-N-Acetylmuramyl-tripeptide + H2O → L-alanine-D-glutamate-meso-2,6-diaminoheptanedioate + 1,6-anhydrous-N-Acetylmuramate  (cytosol)
   Genes: WP_027277078.1 or WP_027277733.1

27. Murein lytic transglycosylase (murein3p3p) (periplasm)
   Two linked disacharide tripeptide murein units (uncrosslinked, middle of chain) → 2 N-Acetyl-D-glucosamine(anhydrous)N-Acetylmuramyl-tripeptide  (periplasm)
   Genes: WP_027278375.1 or WP_080674767.1 or WP_080674881.1 or WP_080674908.1

Genes: WP_027277078.1, WP_027277733.1, WP_027277043.1, WP_027277390.1, WP_027278604.1, WP_027278107.1, WP_027277050.1, WP_037268000.1, WP_027278651.1, WP_027277046.1, WP_027277381.1, WP_027278153.1, WP_027278154.1, WP_027278674.1, WP_027278941.1, WP_027278375.1, WP_080674767.1, WP_080674881.1, WP_080674908.1

Subsystem: Murein Recycling